# A6HMN7
Organism: Rattus norvegicus (translated from human by orthology)
Evidence: text mining, prediction, high-throughput screens or automatic expansion of pathway diagrams; not curated as such by hand
Identifier: A6HMN7

Text-mined or predicted regulation:
1. Transcription factors without a cited paper, each regulates transcription of A6HMN7: A0A8I5ZMQ8, A6IHU9, E2f4, Egr1, Esr1, Foxa1, Gata2, Gata3, Runx1, Tal1, Tfap2c [PAZAR, DoRothEA confidence D]